Non-phosphorylated Entner-Doudoroff pathway in Draconibacterium orientale FH5T

Genome GCF_000626635.1 (Bacteroidota); 7 of 11 orthologous groups present.

- Gdh, Glucose 1-dehydrogenase (COG1063; EC 1.1.1.47): FH5T_RS00945 (WP_038554413.1, 424 aa), FH5T_RS07390 (WP_038557293.1, 342 aa), FH5T_RS14640 (WP_038560346.1, 338 aa), FH5T_RS17260 (WP_038561692.1, 347 aa)
- Gnl, Gluconolactonase (COG3386; EC 3.1.1.17): FH5T_RS10735 (WP_081804825.1, 314 aa), FH5T_RS14980 (WP_038560499.1, 992 aa)
- GntF, Gluconate kinase (COG1070; EC 2.7.1.12): FH5T_RS00885 (WP_038554397.1, 491 aa), FH5T_RS00985 (WP_038563522.1, 453 aa), FH5T_RS13855 (WP_038559922.1, 494 aa)
- Gad, Gluconate dehydratase (COG4948; EC 4.2.1.39): FH5T_RS13795 (WP_038559879.1, 342 aa), FH5T_RS16285 (WP_038561203.1, 369 aa), FH5T_RS16365 (WP_038561238.1, 337 aa)
- CutA, Glyceraldehyde dehydrogenase large chain (COG1529; EC 1.2.99.8): FH5T_RS11365 (WP_038558579.1, 715 aa), FH5T_RS17115 (WP_038561627.1, 746 aa), FH5T_RS20020 (WP_038562951.1, 738 aa)
- CutC, Glyceraldehyde dehydrogenase small chain (COG2080; EC 1.2.99.8): FH5T_RS11370 (WP_038558581.1, 158 aa), FH5T_RS17120 (WP_038561630.1, 151 aa), FH5T_RS20025 (WP_038562953.1, 151 aa)
- GarK, Glycerate 2-kinase (COG1929; EC 2.7.1.165): FH5T_RS16815 (WP_038561465.1, 376 aa)
Not found in this genome: Gld (COG2303), GntK (COG3265), CutB (COG1319), GckA (COG2379)
